AGORA2 Lactobacillus jensenii 269 3: Exchange/demand reaction
Organism: Lactobacillus jensenii 269 3
482 reactions and 124 genes.
Reactions are grouped by the subsystem they have in other AGORA2 strains.

reaction | equation | compartment | EC | gene rule | PMID
Demand for ATP, Cytosolic | ATP + H2O -> ADP + H+ + phosphate | cytoplasm | - | - | -
DNA replication | -> DNA replication | cytoplasm | - | LACJE0001_RS06690 and (gyrA [WP_006585374.1] or LACJE0001_RS05770) and unknown genes and LACJE0001_RS04200 and LACJE0001_RS05750 and LACJE0001_RS05235 and LACJE0001_RS05030 and LACJE0001_RS05240 and LACJE0001_RS02115 and (gyrB [WP_006585373.1] or LACJE0001_RS05765) and LACJE0001_RS04235 and LACJE0001_RS04165 and (WP_006588574.1 or LACJE0001_RS01520) and (BUE77_RS05495 [WP_006584585.1] or LACJE0001_RS04205) and LACJE0001_RS02220 and (LACJE0001_RS06745 or LACJE0001_RS03350) and LACJE0001_RS04390 and LACJE0001_RS05060 and LACJE0001_RS05745 and (LACJE0001_RS03345 or ssb [WP_006585376.1] or LACJE0001_RS05780 or WP_034533337.1) and LACJE0001_RS06695 and (topA [WP_006588265.1] or LACJE0001_RS06655) | -
Protein biosynthesis | -> Protein biosynthesis | cytoplasm | - | LACJE0001_RS01525 and LACJE0001_RS03605 and LACJE0001_RS04735 and LACJE0001_RS06065 and LACJE0001_RS01600 and LACJE0001_RS03640 and LACJE0001_RS05255 and LACJE0001_RS03655 and LACJE0001_RS03660 and LACJE0001_RS06735 and LACJE0001_RS06445 and LACJE0001_RS02065 and (LACJE0001_RS04110 or LACJE0001_RS00705) and LACJE0001_RS03765 and LACJE0001_RS03725 and (tilS [WP_006588018.1] or LACJE0001_RS03455) and LACJE0001_RS06485 and LACJE0001_RS05740 and LACJE0001_RS03595 and LACJE0001_RS01530 and LACJE0001_RS04650 and LACJE0001_RS05775 and LACJE0001_RS06290 and LACJE0001_RS03685 and LACJE0001_RS05260 and LACJE0001_RS03690 and LACJE0001_RS00800 and LACJE0001_RS01400 and LACJE0001_RS03630 and LACJE0001_RS02080 and LACJE0001_RS04385 and LACJE0001_RS02295 and LACJE0001_RS03695 and LACJE0001_RS03575 and LACJE0001_RS04260 and LACJE0001_RS02180 and LACJE0001_RS06720 and (LACJE0001_RS06050 or LACJE0001_RS03370) and LACJE0001_RS03580 and (LACJE0001_RS02215 or WP_006584915.1) and LACJE0001_RS05785 and LACJE0001_RS00685 and LACJE0001_RS05795 and LACJE0001_RS03665 and LACJE0001_RS03620 and LACJE0001_RS03610 and unknown gene and LACJE0001_RS03715 and LACJE0001_RS03650 and LACJE0001_RS03475 and LACJE0001_RS03675 and LACJE0001_RS02290 and LACJE0001_RS03680 and LACJE0001_RS04625 and LACJE0001_RS03735 and LACJE0001_RS00680 and LACJE0001_RS02010 and LACJE0001_RS06130 and LACJE0001_RS06725 and LACJE0001_RS06150 and LACJE0001_RS03635 and LACJE0001_RS01595 and LACJE0001_RS03600 and LACJE0001_RS03980 and LACJE0001_RS06425 and LACJE0001_RS01565 and LACJE0001_RS04515 and LACJE0001_RS04380 and LACJE0001_RS03615 and LACJE0001_RS03720 and LACJE0001_RS03625 and LACJE0001_RS06490 and LACJE0001_RS03760 and LACJE0001_RS03645 and LACJE0001_RS05250 and LACJE0001_RS06430 and LACJE0001_RS03670 | -
RNA transcription | -> RNA transcription | cytoplasm | - | LACJE0001_RS07355 and LACJE0001_RS03565 and LACJE0001_RS07360 and (LACJE0001_RS05735 or rnpA [WP_006585369.1]) and LACJE0001_RS02070 and unknown gene and LACJE0001_RS01960 and unknown gene and (rpoD [WP_006587869.1] or LACJE0001_RS01515) and LACJE0001_RS03560 and (LACJE0001_RS02120 or rnc [WP_006587912.1]) and LACJE0001_RS03730 and LACJE0001_RS00440 | -
Boundary reactions, cytoplasm, leaves the system: 4-Hydroxy-benzyl alcohol; 5-deoxyribose; 5-Methylthio-D-ribose; Hydroquinone; Sodium; teichuronic acid (GlcA + GalNac, 45 repeating unit).
Boundary reactions, extracellular, both ways: 1-hydroxy S-ibuprofen; 1-hydroxy S-ibuprofen-glucuronide; 1-OH-midazolam-glucuronide; 1-OH-midazolam; meso-2,6-Diaminoheptanedioate; 2-Demethylmenaquinone 8; 2-hydroxy-atorvastatin-acid / ortho-hydroxy-atorvastatin acid; 2-hydroxy-atorvastatin-acyl-glucuronide; 2-hydroxy-atorvastatin-lactone / ortho-hydroxy-atorvastatin lactone; 2-hydroxy-atorvastatin-lactone-glucuronide; 2-hydroxy-S-ibuprofen; 2-hydroxy S-ibuprofen-glucuronide; 2-Hydroxycarbamazepine; 2-Hydroxy Carbamazepine Glucuronide; 2-Hydroxymetronidazole; 2-Hydroxymetronidazole Glucuronide; 3-hydroxy S-ibuprofen; 3-hydroxy S-ibuprofen-glucuronide; 3-methoxy-acetaminophen; 3-Hydroxycarbamazepine; 3-Hydroxy Carbamazepine Glucuronide; 3-Hydroxydesloratadine; 3-Hydroxydesloratadine Glucuronide; 3-Hydroxy N-Desethylamiodarone (3-Hydroxy_MDEA) (M8); 3-Hydroxy N-Desethylamiodarone Glucuronide (3-Hydroxy_MDEA_Glc) (M15); 3-Hydroxymorphinan; 3-Hydroxymorphinan O-Glucuronide; 4-Aminobenzoate; 4-Amino-5-hydroxymethyl-2-methylpyrimidine; 4-Dehydroxytempol; 4-Dehydroxytempol 1-O-Glucuronide; 4-OH-midazolam-glucuronide; 4-Hydroxydiclofenac; 4-Hydroxydiclofenac Glucuronide; 4-Hydroxybenzyl Ketoprofen; 4-Hydroxybenzyl Ketoprofen Glucuronide; 4-Hydroxy Levamisole (M1); 4-Hydroxy Levamisole Glucuronide; 4-Hydroxymethamphetamine; 4-Hydroxymethamphetamine Glucuronide; 4-Hydroxypropanolol; 4-Hydroxypropranolol Glucuronide; 4-Hydroxytriazolam; 4-Hydroxy Triazolam Glucuronide; 4-Hydroxyvoriconazole; 4-Hydroxyvoriconazole Glucuronide; 4-OH-midazolam; 5-Hydroxy-Sulfapyridine; 5-Hydroxy-Sulfapyridine-O-Glucuronide; 5-hydroxy-fluvastatin; 5-hydroxy-fluvastatin-glucuronide; 6-beta-OH-gliclazide; 6-beta-OH-gliclazide-glucuronide; 6-hydroxy-fluvastatin; 6-hydroxy-fluvastatin-glucuronide; 7-Aminoclonazepam; 7-beta-OH-gliclazide; 7-beta-OH-gliclazide-glucuronide; 7-hydroxy-Efavirenz; 7-hydroxy-Efavirenz Glucuronide; 8,14-Dihydroxyefavirenz; 8,14-Dihydroxyefavirenz Glucuronide; 8-hydroxy-Efavirenz; 8-hydroxy-Efavirenz Glucuronide; chenodeoxycholate; N-Hydroxylated Phenacetin; N-Hydroxylated Phenacetin Glucuronide; R-6-Hydroxywarfarin; R-6-Hydroxywarfarin Glucuronate; R-7-Hydroxywarfarin; R-7-Hydroxy Warfarin Glucuronate; R-8-Hydroxywarfarin; R-8-Hydroxywarfarin Glucuronate; S-4-Hydroxywarfarin; S-4-Hydroxywarfarin Glucuronate; S-6-Hydroxywarfarin; S-6-Hydroxywarfarin Glucuronate; Acetate; Acetyl 4-Aminobenzoylglycine; Acetyl 4-Aminobenzoylglycine Glucuronide; Acetaldehyde; N-acetyl-D-glucosamine; acetaminophen/ paracetamol; Acetaminophen Glucuronide; Acetaminophen glucuronide; Adenine; Adenosylcobalamin; 2-Oxoglutarate; D-alanine; L-alanine; L-alanyl-L-aspartate; L-alanyl-L-glutamine; L-alanyl-L-glutamate; L-alanylglycine; L-alanyl-L-histidine; L-alanyl-L-leucine; L-alanyl-L-threonine; 4-Hydroxyalprazolam; 4-Hydroxyalprazolam Glucuronide; Alpha-Hydroxyalprazolam; Alpha-Hydroxyalprazolam Glucuronide; Desmethylalfentanil (AM14); Desmethylalfentanil Glucuronide (AM14 Glucuronide); AM1c (cyclosporine); AM1c-glucuronide (cyclosporine); N-(4-Hydroxyphenyl)Propanamide (AM5); N-(4-Hydroxyphenyl)Propanamide Glucuronide (AM5 Glucuronide); Desmethylnoralfentanil (AM6); Desmethylnoralfentanil Glucuronide (AM6 Glucuronide); Amiodarone; Carboxylamiodarone (M12); Carboxylamiodarone Glucuronide (M19); Amiodarone Glucuronide (M16); 4-Aminobenzoylglycine; 4-Aminobenzoylglycine Glucuronide; Oxidation Product Of M3 M6; Amantadine M6 Glucuronide; 7-Amino Nitrozepam; L-arabinose; Arbutin; L-arginine; L-asparagine; arsenite; arsenate; L-aspartate; atorvastatin-acid; atorvastatin-acyl-glucuronide / G2; atorvastatin-ether-glucuronide -G1; atorvastatin-lactone; atorvastatin-lactone-ether-glucuronide / G3; (Bis-(P-Hydroxyphenyl)-Pyridyl-2-Methane; Bis-(P-Hydroxy-Phenyl)-Pyridyl-2-Methane Glucuronide; BILR 355; BILR M10; BILR M12; BILR M14; BILR M15; BILR M16; BILR M7; Bosentan; Bosentan Glucuronide; Biotin; benzoate; Benzoic Acid Glucuronide; calcium(2+); S-carboxy ibuprofen; S-carboxy ibuprofen glucuronide; Carbamazepine; Carbamazepine Glucuronide; Cadmium.
Boundary reactions, extracellular, both ways: CD6168; CD6168 Glucuronide; cellobiose; L-cysteinylglycine; Chloramphenicol; Chloramphenicol 3-Glucuronide; Cholate; Citrate; Chloride; Celecoxib; Carboxycelecoxib; Carboxycelecoxib Glucuronide; Celecoxib Glucuronide; Clopidogrel Carboxylic Acid; Clopidogrel Acyl-Beta-D-Glucuronide; Carbon dioxide; Co2+; cerivastatin-M1; cerivastatin-M23; Cu2+; cerivastatin-M1-glucuronide; cerivastatin-M23-glucuronide; L-cysteine; Clonazepam; Deaminated Amiodarone (M5); Deaminated Amiodarone Glucuronide (M14); Diclofenac; Diclofenac Acyl Glucuronide; deoxycholic acid; Di-N-Desethylamiodarone (DDEA); Di-N-Desethylamiodarone Glucuronide Conjugate (DDEA_Glc); Desmethylastemizole; Desmethylastemozole Glucuronide; Dextrin; Gemcitabine; 2,2-Difluorodeoxyuridine; glycochenodeoxycholate; 1,4-Dihydroxy-2-naphthoate; Digoxin; Digoxin 16-Glucuronide; Deleobuvir; Deleobuvir Glucuronide; 5-O-Desmethyl Donepezil; 6-O-Desmethyldonepezil; Donepezil Metabolite M11; Donepezil Metabolite M12; Donepezil Metabolite M13; Donepezil Metabolite M14; Donepezil Metabolite M9; Etravarine Dihydroxylated (M4, M5, M6); Etravarine Dihydroxylated Glucuronide; Dihydroxyvoriconazole; Dihydroxyvoriconazole Glucuronide; 2-deoxy-D-ribose; Dextrorphan; Dextrorphan O-Glucuronide; Efavirenz; Efavirenz Glucuronide; Eltrombopag; Eltrombopag Glucuronide (M2); Eltrombopag M3 (Glucuronide Conjugate); Eltrombopag M4 (Glucuronide Conjugate); Estradiol c; Estriol c; Estrone cytosol; Ethanol; Ezetimibe; Ezetimibe Glucuronide; Fe3+; Folate; Formate; D-Fructose; Fumarate; fluvastatin; fluvstatin-glucuronide; des-isopropyl-dihydro-fluvastatin-tetranor; des-isopropyl-dihydro-fluvastatin-tetranor-glucuronide; galactitol; D-Glucosamine; glycocholate; glucuronide-conjugate of 3-methoxy-acetaminophen; D-glucose; D-gluconate; D-glucuronate; L-glutamine; Galantamine; Galantamine Glucuronide; L-glutamate; Glycine; Glycyl-L-asparagine; Glycyl-L-aspartate; Glycerol; Glycerol 3-phosphate; Gly-Cys; Glycyl-L-glutamine; Glycyl-L-glutamate; Glycylleucine; Glycyl-L-methionine; Glycylphenylalanine; Glycylproline; Glycyl-L-tyrosine; Gemfibrozil; Gemfibrozil 1-O-Beta-Glucuronide; Gemfibrozil M1 (4-Ring Hydroxylated Metabolite); Gemfibrozil M2 (Benzyl Alcohol Metabolite); Gemfibrozil M3 (Benzoic Acid Metabolite); M3 Glucuronide; M2 Glucuronide; M1 Glucuronide; glucuronide-thiomethyl-acetaminophen conjugate; proton; Water; Hydrogen sulfide; Hg2+; L-histidine; Hesperetin; Hesperetin 3,7-Diglucuronide; Hesperetin 3-O-Glucuronide (Aglycone Of Hesperidin); Hesperetin 3-O-Sulfate; Hesperetin 3-O-Glucuronide 7-Sulfate; Hesperetin 7-O-Glucuronide (Aglycone Of Hesperidin); Hesperetin 7-O-Sulfate; Hesperetin 7-O-Glucuronide 3-Sulfate; Hypoxanthine; ibuprofen-S; ibuprofen acyl glucuronide; L-isoleucine; Indomethacin; Indomethacin Glucuronide; Inosine; Indinavir; Indanyl Glucuronide M1; Isosorbide 5-Mononitrate; Isosorbide 5-Mononitrate 2-Beta-D-Glucuronide; potassium; Ketoprofen (2-(3-Benzoylphenyl)Propionic Acid); Ketoprofen Glucuronide; D-lactate; L-lactate; Lactose; L-leucine; Losartan-E3174/ losartan-M6; Losartan; Losartan-N1-glucuronide; Losartan-M4 (glucuronide derivative); Losartan-N2-glucuronide / Losartan-M7; L-lysine; L-malate; Maltose; Maltohexaose.
Boundary reactions, extracellular, both ways: maltotriose; D-Mannose; Midazolam; Midazolam Glucuronide; Midazolam-Glucuronide; D-Methionine; L-methionine; L-methionyl-L-alanine; L-methionine-R-sulfoxide; L-Methionine Sulfoxide; magnesium; Misonidazole; Misonidazole Glucuronide; Mn2+; D-Mannitol; Menaquinone 7; Menaquinone 8; Morphine; Morphine 3-Glucuronide; Morphine 6-Glucuronide; Metronidazole; Metronidazole Beta-D-Glucuronide; Sodium; Nicotinate; Nicotinamide; Nitrosochloramphenicol; Ammonium; NMN; Nisoldipine (M5); Nisoldipine (M5) Glucuronide; Norverapamil; Norverapamil Glucuronide; Nitrazepam, Benzalin, Neozepam; O2; octadecanoate (n-C18:0); O-Desmethylepigalantamine; O-Desmethylepigalantamine Glucuronide; O-Desmethylgalantamine; O-Desmethylgalantamine Glucuronide; Etravarine Monohydroxylated (M1, M2, M3); Etravarine Monohydroxylated Glucuronide (M7); P-Hydroxyphenobarbital; Phenobarbital O-Glucuronide; Ornithine; Lead; L-phenylalanine; Protoheme; p-hydroxyphenylpropionic acid; 3-(3-Hydroxyphenyl)Propionate Glucuronide; Phenacetin Glucuronide; hydrogenphosphate; (R)-Pantothenate; Diphosphate; L-proline; Probenecid; Probenecid Acyl Beta-D-Glucuronide; Prontosil; Prontosil Glucuronide; Propranolol; Propranolol Glucuronide; Paroxetine Mi; Paroxetine Mii; Paroxetine Mii Glucuronide; Paroxetine Mi Glucuronide; Putrescine; pitavastatin; pitavastatin-glucuronide; pravastatin; pravastatin glucuronide; Pyridoxine; Pyruvate; Ubiquinone-8; R406; Lactam N-Glucuronide Of R406; R529; Glucuronide R529; Regorafenib; Repaglinide; Repaglinide Acyl-Beta-D-Glucuronide; D-ribose; Riboflavin; SKF 104557 (N-Despropyl Ropinirole); SKF 104557 Carbamyl Glucuronide; SKF 96990; SKF 96990 Glucuronide; Hydroxy Ropinirole; SKF 89124 Glucuronide; rosuvastatin; rosuvastatin-glucuronide; Salicin; Sb-611855 (Intermediate Of M3); Sb_Y (Intermediate Of M4); D-glucitol; SCH 488128; SCH 57871; SCH 57871 Glucuronide; D-serine; L-serine; Nw 1689 (N-Dealkylated Safinamide); Nw 1689 Acyl Glucuronide; Sulfathiazole; Sulfathiazole Glucuronide; Siroheme; simvastatin-acyl-glucuronide; 2-Sulfamoylacetylphenol; 2-Sulfamoylacetylphenol Glucuronide; simvastatin dihydroxy acid form; SN-38; SN38 glucuronide; sulfate; Spermidine; Sulfinpyrazone; Sulfinpyrazone Glucuronide; Sulfinpyrazone Sulfone; Sulfinpyrazone Sulfone Glucuronide; Sitagliptin; Sitagliptin M3 (Ether Glucuronide Conjugate Of A Hydroxylated Derivative); Sitagliptin M4 (N-Carbomyl Glucuronide Conjugate); Succinate; Sucrose; N-(2-Methyl-3-Chlorophenyl)-Anthranilic Acid; Taurine; taurocholate; taurochenodeoxycholate; Taurodeoxycholic acid; Troglitazone; Troglitazone Glucuronide; Thiamin; L-threonine; thiomethyl-sulphoxide-conjugate-acetaminophen; Thymidine; Tolfenamic Acid; Tolfenamic Acid 1A; Tolfenamic Acid 1B; Tolfenamic Acid 1X; Tolfenamic Acid 2; Tolfenamic Acid 2A; Tolfenamic Acid 3; Tolfenamic Acid 4; N-(2-Hydroxymethyl-3-Chlorophenyl)-Anthranilic Acid; N-(2-Hydroxymethyl-3-Chloro-4-Hydroxyphenyl)-Anthranilic Acid; N-(2-Formyl-3-Chlorophenyl) Anthranilic Acid; N-(2-Methyl-3- Chloro-4-Hydroxyphenyl)-Anthranilic Acid; Tolfenamic Acid M4A; N-(2-Methyl-3-Chloro-5-Hydroxyphenyl)-Anthranilic Acid; Tolfenamic Acid M5A; Tolfenamic Acid M5B; N-(2-Carboxy-3-Chlorophenyl)-Anthranilic Acid; N-(2-Methyl-3-Chloro-4-Metoxyphenyl)-Anthranilic Acid; Telmisartan.
Boundary reactions, extracellular, both ways: Telmisartan Glucuronide; thiomethyl-conjugate-acetaminophen; Tolcapone; Tolcapone N-Acetyl Amino Metabolite; Tolcapone N-Acetyl Amino Glucuronide; Tolcapone Amine Derivative; Tolcapone Amine Glucuronide; Tolcapone 3-Beta-D-Glucuronide; Tempol 1-O-Glucuronide And 4-O-Glucoside; Tempol 4-O-Glucoside; Tempol 4-O-Glucuronide; Tempol Hydroxylamine; Trehalose; L-tryptophan; thiomethyl-sulphoxide-acetaminophen-glucuronide; L-tyrosine; uracil; L-valine; Xanthine; Zinc.
Boundary reactions, cytoplasm, both ways: Produced biomass; Peptidoglycan polymer (n-1 subunits).